L-isoleucine biosynthesis in Nitratireductor indicus C115

Class: Amino-acid biosynthesis. Proteins placed by automatic annotation (unreviewed entries).

Sub-pathway: 2-oxobutanoate from L-threonine
Step 1 of 1: threonine ammonia-lyase (EC 4.3.1.19). Genes: ilvA (NA8A_03920, K2P9S4)
  L-threonine = 2-oxobutanoate + NH4(+) [RHEA:22108]

Sub-pathway: 2-oxobutanoate from pyruvate
Step 1 of 3: (R)-citramalate synthase (EC 2.3.3.21). Genes: NA8A_09684 (K2NYF1)
  pyruvate + acetyl-CoA + H2O = (3R)-citramalate + CoA + H(+) [RHEA:19045]

Sub-pathway: L-isoleucine from 2-oxobutanoate
Step 1 of 4: acetolactate synthase (EC 2.2.1.6). Genes: ilvH (NA8A_04948, K2P7Y6), NA8A_04953 (K2PQL6)
  2 pyruvate + H(+) = (2S)-2-acetolactate + CO2 [RHEA:25249]
Step 2 of 4: ketol-acid reductoisomerase (NADP(+)) (EC 1.1.1.86); ketol-acid reductoisomerase [NAD(P)(+)] (EC 1.1.1.383). Genes: ilvC (NA8A_04893, K2NVH7)
  (2R)-2,3-dihydroxy-3-methylbutanoate + NADP(+) = (2S)-2-acetolactate + NADPH + H(+) [RHEA:22068]
  (2R,3R)-2,3-dihydroxy-3-methylpentanoate + NADP(+) = (S)-2-ethyl-2-hydroxy-3-oxobutanoate + NADPH + H(+) [RHEA:13493]
Step 3 of 4: dihydroxy-acid dehydratase (EC 4.2.1.9). Genes: ilvD (NA8A_05098, K2P818), ilvD (NA8A_19018, K2PHW3)
  (2R,3R)-2,3-dihydroxy-3-methylpentanoate = (S)-3-methyl-2-oxopentanoate + H2O [RHEA:27694]
  (2R)-2,3-dihydroxy-3-methylbutanoate = 3-methyl-2-oxobutanoate + H2O [RHEA:24809]
Step 4 of 4: branched-chain-amino-acid transaminase (EC 2.6.1.42). Genes: ilvE (NA8A_06033, K2N7X5)
  L-isoleucine + 2-oxoglutarate = (S)-3-methyl-2-oxopentanoate + L-glutamate [RHEA:24801]
  L-valine + 2-oxoglutarate = 3-methyl-2-oxobutanoate + L-glutamate [RHEA:24813]
  L-leucine + 2-oxoglutarate = 4-methyl-2-oxopentanoate + L-glutamate [RHEA:18321]
